Mureine biosynthesis in Flexistipes sinusarabici DSM 4947

Genome GCF_000218625.1 (Deferribacterota); 11 of 11 orthologous groups present.

- MurA, UDP-N-acetylglucosamine enolpyruvyl transferase (COG0766; EC 2.5.1.7): FLEXSI_RS09910 (WP_013887038.1, 419 aa)
- MurB, UDP-N-acetylmuramate dehydrogenase (COG0812; 1.3.1.98): FLEXSI_RS09150 (WP_013886908.1, 286 aa)
- MurC, UDP-N-acetylmuramate-alanine ligase (COG0773; EC 6.3.2.8): FLEXSI_RS08535 (WP_013886801.1, 458 aa)
- MurD, UDP-N-acetylmuramoylalanine-D-glutamate ligase (COG0771; EC 6.3.2.9): FLEXSI_RS08550 (WP_013886804.1, 422 aa)
- MurE, UDP-N-acetylmuramyl tripeptide synthase (COG0769; EC 6.3.2.13): FLEXSI_RS08565 (WP_013886807.1, 483 aa)
- MurF, UDP-N-acetylmuramyl pentapeptide synthase (COG0770; EC 6.3.2.10): FLEXSI_RS08560 (WP_013886806.1, 464 aa)
- Rfe, UDP-N-acetylmuramyl pentapeptide phosphotransferase/UDP-N-acetylglucosamine-1-phosphate transferase (COG0472; EC 2.7.8.13): FLEXSI_RS08555 (WP_013886805.1, 361 aa), FLEXSI_RS09760 (WP_041262355.1, 355 aa), FLEXSI_RS12055 (WP_013885913.1, 532 aa)
- MurG, UDP-N-acetylglucosamine:LPS N-acetylglucosamine transferase (COG0707; EC 2.4.1.227): FLEXSI_RS08540 (WP_013886802.1, 347 aa)
- MurI, Glutamate racemase (COG0796; EC 5.1.1.3): FLEXSI_RS05665 (WP_013886265.1, 256 aa)
- DdlA, D-alanine-D-alanine ligase (COG1181; EC 6.3.2.4): FLEXSI_RS00700 (WP_052297420.1, 366 aa), FLEXSI_RS08530 (WP_013886800.1, 301 aa)
- Alr, Alanine racemase (COG0787; EC 5.1.1.1): FLEXSI_RS07840 (WP_013886674.1, 365 aa)
